One subsystem of EMBL GEMs Legionella longbeachae NSW150, a genome-scale metabolic model of Legionella longbeachae NSW150: 114 reactions and 96 genes.
The model file names no subsystems; reactions are grouped by the subsystem or pathway that their identifiers have in BiGG, VMH, KEGG or MetaCyc, so a group may be only a fragment of its pathway.

1. 4-amino-4-deoxychorismate synthase, EC 2.6.1.85
   Chorismate + L-Glutamine -> 4-amino-4-deoxychorismate + L-Glutamate  (cytosol)
   Genes: pabB and LLO_RS10335

2. 4-aminobenzoate synthase, EC 4.1.3.38
   4-amino-4-deoxychorismate -> 4-Aminobenzoate + H+ + Pyruvate  (cytosol)
   Genes: LLO_RS13845 or mltG

3. Dihydropteroate synthase, EC 2.5.1.15
   4-Aminobenzoate + 6-hydroxymethyl-dihydropterin pyrophosphate -> Dihydropteroate + Diphosphate  (cytosol)
   Genes: WP_012978769.1

4. Dihydrofolate synthase, EC 6.3.2.17
   ATP + Dihydropteroate + L-Glutamate -> ADP + 7,8-Dihydrofolate + H+ + Phosphate  (cytosol)
   Genes: folC

5. Dihydrofolate reductase, EC 1.5.1.3
   7,8-Dihydrofolate + H+ + NADPH <-> NADP+ + 5,6,7,8-Tetrahydrofolate  (cytosol)
   Genes: LLO_RS02410

6. 1-deoxy-D-xylulose 5-phosphate synthase, EC 2.2.1.7
   Glyceraldehyde 3-phosphate + H+ + Pyruvate -> CO2 + 1-deoxy-D-xylulose 5-phosphate  (cytosol)

7. Pyridoxine 5'-phosphate synthase
   1-deoxy-D-xylulose 5-phosphate + NAD+ + O-Phospho-4-hydroxy-L-threonine -> CO2 + H+ + 2 H2O + NADH + Pyridoxine 5'-phosphate + Phosphate  (cytosol)
   Genes: pdxA and pdxJ

8. Pyridoxine 5'-phosphate oxidase, EC 1.4.3.5
   O2 + Pyridoxine 5'-phosphate -> Hydrogen peroxide + Pyridoxal 5'-phosphate  (cytosol)
   Genes: pdxH

9. D-alanine transaminase
   D-Alanine + Pyridoxal 5'-phosphate -> Pyridoxamine 5'-phosphate + Pyruvate  (cytosol)
   Genes: glyA

10. Hypothetical enyme, EC 3.1.3.74
   H2O + Pyridoxamine 5'-phosphate -> Phosphate + Pyridoxamine  (cytosol)

11. Pyridoxamine 5'-phosphate oxidase, EC 1.4.3.5
   H2O + O2 + Pyridoxamine 5'-phosphate -> Hydrogen peroxide + Ammonium + Pyridoxal 5'-phosphate  (cytosol)
   Genes: pdxH

12. Alanine transaminase
   L-Alanine + Pyridoxal 5'-phosphate -> Pyridoxamine 5'-phosphate + Pyruvate  (cytosol)
   Genes: glyA

13. Thiazole phosphate synthesis
   ATP + L-Cysteine + 1-deoxy-D-xylulose 5-phosphate + L-Tyrosine -> 4-Methyl-5-(2-phosphoethyl)-thiazole + L-Alanine + AMP + CO2 + H+ + H2O + Diphosphate + 4-Hydroxy-benzyl alcohol  (cytosol)
   Genes: LLO_RS04735 or thiL

14. Thiamine-phosphate diphosphorylase, EC 2.5.1.3
   2-Methyl-4-amino-5-hydroxymethylpyrimidine diphosphate + 4-Methyl-5-(2-phosphoethyl)-thiazole + H+ -> Diphosphate + Thiamin monophosphate  (cytosol)
   Genes: thiE

15. Thiamine-phosphate kinase, EC 2.7.4.16
   ATP + Thiamin monophosphate -> ADP + Thiamine diphosphate  (cytosol)
   Genes: thiL

16. Gamma-glutamylcysteine synthetase, EC 6.3.2.2
   ATP + L-Cysteine + L-Glutamate -> ADP + Gamma-L-Glutamyl-L-cysteine + H+ + Phosphate  (cytosol)

17. Glutathione synthetase, EC 6.3.2.3
   ATP + Gamma-L-Glutamyl-L-cysteine + Glycine -> ADP + Reduced glutathione + H+ + Phosphate  (cytosol)
   Genes: gshB

18. Formaldehyde glutathione ligase (spontaneous), EC 4.4.1.22
   Formaldehyde + Reduced glutathione <-> Hydroxymethylglutathione  (cytosol)
   Genes: none (spontaneous)

19. Formaldehyde dehydrogenase, EC 1.1.1, 1.1.1.284
   Hydroxymethylglutathione + NAD+ <-> S-Formylglutathione + H+ + NADH  (cytosol)
   Genes: LLO_RS12580

20. S-Formylglutathione hydralase, EC 3.1.2.12
   S-Formylglutathione + H2O -> Formate + Reduced glutathione + H+  (cytosol)
   Genes: fghA

21. Glutathione oxidoreductase, EC 1.8.1.7
   Oxidized glutathione + H+ + NADPH <-> 2 Reduced glutathione + NADP+  (cytosol)
   Genes: LLO_RS15045 or gorA

22. Glutamyl-tRNA synthetase, EC 6.1.1.24
   ATP + L-Glutamate + TRNA (Glu) -> AMP + L-Glutamyl-tRNA(Glu) + Diphosphate  (cytosol)
   Genes: gltX

23. Glutamyl-tRNA reductase, EC 1.2.1.70
   L-Glutamyl-tRNA(Glu) + H+ + NADPH -> L-Glutamate 1-semialdehyde + NADP+ + TRNA (Glu)  (cytosol)
   Genes: hemA

24. Glutamate-1-semialdehyde aminotransferase, EC 5.4.3.8
   L-Glutamate 1-semialdehyde <-> 5-Amino-4-oxopentanoate  (cytosol)
   Genes: hemL

25. Porphobilinogen synthase, EC 4.2.1.24
   2 5-Amino-4-oxopentanoate -> H+ + 2 H2O + Porphobilinogen  (cytosol)
   Genes: hemB

26. Hydroxymethylbilane synthase, EC 4.3.1.8
   H2O + 4 Porphobilinogen -> Hydroxymethylbilane + 4 Ammonium  (cytosol)
   Genes: hemC

27. Uroporphyrinogen-III synthase, EC 4.2.1.75
   Hydroxymethylbilane -> H2O + Uroporphyrinogen III  (cytosol)
   Genes: LLO_RS01675

28. Uroporphyrinogen decarboxylase (uroporphyrinogen III), EC 4.1.1.37
   4 H+ + Uroporphyrinogen III -> 4 CO2 + Coproporphyrinogen III  (cytosol)
   Genes: hemE

29. Coproporphyrinogen oxidase (O2 required), EC 1.3.3.3
   Coproporphyrinogen III + 2 H+ + O2 -> 2 CO2 + 2 H2O + Protoporphyrinogen IX  (cytosol)
   Genes: hemF

30. Protoporphyrinogen oxidase (aerobic), EC 1.3.3.4
   1.5 O2 + Protoporphyrinogen IX -> 3 H2O + Protoporphyrin  (cytosol)
   Genes: hemJ or prmC

31. Ferrochelatase, EC 4.99.1.1
   Fe2+ + Protoporphyrin -> 2 H+ + Protoheme  (cytosol)
   Genes: hemH

32. Heme O synthase, EC 2.5.1.-
   Farnesyl diphosphate + H2O + Protoheme -> Heme O + Diphosphate  (cytosol)
   Genes: cyoE

33. Oxygen Independent coproporphyrinogen-III oxidase, EC 1.3.99.22
   2 S-Adenosyl-L-methionine + Coproporphyrinogen III -> 2 CO2 + 2 5'-Deoxyadenosine + 2 L-Methionine + Protoporphyrinogen IX  (cytosol)
   Genes: hemW

34. 5'-deoxyadenosine nuclosidase
   5'-Deoxyadenosine + H2O -> 5'-deoxyribose + Adenine  (cytosol)

35. O-Phospho-4-hydroxy-L-threonine:2-oxoglutarate aminotransferase, EC 2.6.1.52
   L-Glutamate + 2-Oxo-3-hydroxy-4-phosphobutanoate <-> 2-Oxoglutarate + O-Phospho-4-hydroxy-L-threonine  (cytosol)
   Genes: serC

36. S-adenosylmethione:2-demthylmenaquinole methyltransferase (menaquinone 8), EC 2.1.1.163
   2-Demethylmenaquinol 8 + S-Adenosyl-L-methionine -> S-Adenosyl-L-homocysteine + H+ + Menaquinol 8  (cytosol)
   Genes: ubiE or pmtA

37. Aspartate 1-decarboxylase, EC 4.1.1.15
   L-Aspartate + H+ -> Beta-Alanine + CO2  (cytosol)
   Genes: panD or LLO_RS15130 or LLO_RS11980

38. Pantothenate synthase, EC 6.3.2.1
   Beta-Alanine + ATP + (R)-Pantoate -> AMP + H+ + (R)-Pantothenate + Diphosphate  (cytosol)
   Genes: panC

39. Pantothenate kinase, EC 2.7.1.33
   ATP + (R)-Pantothenate -> D-4'-Phosphopantothenate + ADP + H+  (cytosol)
   Genes: LLO_RS04385 or LLO_RS00065

40. Phosphopantothenate-cysteine ligase, EC 6.3.2.5
   D-4'-Phosphopantothenate + CTP + L-Cysteine -> N-((R)-4-Phosphopantothenoyl)-L-cysteine + CMP + H+ + Diphosphate  (cytosol)
   Genes: coaBC

41. Phosphopantothenoylcysteine decarboxylase, EC 4.1.1.36
   N-((R)-4-Phosphopantothenoyl)-L-cysteine + H+ -> CO2 + Pantetheine 4'-phosphate  (cytosol)
   Genes: coaBC

42. Pantetheine-phosphate adenylyltransferase, EC 2.7.7.3
   ATP + H+ + Pantetheine 4'-phosphate -> Dephospho-CoA + Diphosphate  (cytosol)
   Genes: coaD

43. Dephospho-CoA kinase, EC 2.7.1.24
   ATP + Dephospho-CoA -> ADP + CoA + H+  (cytosol)
   Genes: LLO_RS06175 or coaE

44. L-aspartate oxidase
   L-Aspartate + Ubiquinone-8 -> H+ + Iminoaspartate + Ubiquinol-8  (cytosol)
   Genes: nadB

45. Quinolinate synthase, EC 2.5.1.72
   Dihydroxyacetone phosphate + Iminoaspartate -> 2 H2O + Phosphate + Quinolinate  (cytosol)
   Genes: nadA

46. Nicotinate-nucleotide diphosphorylase (carboxylating), EC 2.4.2.19
   2 H+ + 5-Phospho-alpha-D-ribose 1-diphosphate + Quinolinate -> CO2 + Nicotinate D-ribonucleotide + Diphosphate  (cytosol)
   Genes: nadC

47. L-aspartate oxidase, EC 1.5.99
   L-Aspartate + Fumarate -> H+ + Iminoaspartate + Succinate  (cytosol)
   Genes: nadB

48. L-aspartate oxidase, EC 1.4.3.16
   L-Aspartate + O2 -> H+ + Hydrogen peroxide + Iminoaspartate  (cytosol)
   Genes: nadB

49. Biotin synthase (ala-L producing)
   L-Cysteine + Dethiobiotin -> L-Alanine + Biotin + 2 H+  (cytosol)
   Genes: bioB

50. Biotin synthase, EC 2.8.1.6
   Dethiobiotin + 2 Sulfur <-> Biotin + Hydrogen sulfide  (cytosol)

51. Biotin synthase, EC 2.8.1.6
   S-Adenosyl-L-methionine + Dethiobiotin + Sulfur -> Biotin + 5'-Deoxyadenosine + H+ + L-Methionine  (cytosol)
   Genes: bioB

52. Chorismate pyruvate lyase, EC 4.1.3.40
   Chorismate -> 4-Hydroxybenzoate + Pyruvate  (cytosol)
   Genes: LLO_RS19400

53. Hydroxybenzoate octaprenyltransferase, EC 2.5.1.39
   4-Hydroxybenzoate + All-trans-Octaprenyl diphosphate -> 3-Octaprenyl-4-hydroxybenzoate + Diphosphate  (cytosol)
   Genes: ubiA

54. Octaprenyl-hydroxybenzoate decarboxylase, EC 4.1.1.98
   3-Octaprenyl-4-hydroxybenzoate + H+ -> 2-Octaprenylphenol + CO2  (cytosol)
   Genes: ubiD or LLO_RS15805 or (ubiD and LLO_RS15805)

55. 2-Octaprenylphenol hydroxylase
   2-Octaprenylphenol + 0.5 O2 -> 2-Octaprenyl-6-hydroxyphenol  (cytosol)
   Genes: ubiB

56. 3,4-Dihydroxy-2-butanone-4-phosphate synthase, EC 4.1.99.12
   D-Ribulose 5-phosphate -> 3,4-dihydroxy-2-butanone 4-phosphate + Formate + H+  (cytosol)
   Genes: LLO_RS13250 or LLO_RS05330

57. Riboflavin synthase, EC 2.5.1.78
   4-(1-D-Ribitylamino)-5-aminouracil + 3,4-dihydroxy-2-butanone 4-phosphate -> 6,7-Dimethyl-8-(1-D-ribityl)lumazine + 2 H2O + Phosphate  (cytosol)

58. Riboflavin synthase, EC 2.5.1.9
   2 6,7-Dimethyl-8-(1-D-ribityl)lumazine -> 4-(1-D-Ribitylamino)-5-aminouracil + Riboflavin  (cytosol)
   Genes: LLO_RS06455

59. Riboflavin kinase, EC 2.7.1.26
   ATP + Riboflavin -> ADP + FMN + H+  (cytosol)
   Genes: ribF

60. FMN adenylyltransferase, EC 2.7.7.2
   ATP + FMN + H+ -> FAD + Diphosphate  (cytosol)
   Genes: ribF

61. 2,3-dihydroxybenzoylserine hydrolase
   2,3-dihydroxybenzoylserine + H2O -> 2,3-Dihydroxybenzoate + L-Serine  (cytosol)

62. 2,3-dihydroxybenzoate adenylate synthase, EC 2.7.7.58
   2,3-Dihydroxybenzoate + ATP + H+ -> (2,3-Dihydroxybenzoyl)adenylate + Diphosphate  (cytosol)

63. Enterochelin synthase
   3 (2,3-Dihydroxybenzoyl)adenylate + 3 L-seryl-AMP -> 6 AMP + Enterochelin + 6 H+  (cytosol)

64. (L-seryl)adenylate synthase
   ATP + H+ + L-Serine <-> Diphosphate + L-seryl-AMP  (cytosol)
   Genes: WP_012979271.1

65. 1,4-dihydroxy-2-napthoyl-CoA synthase
   H+ + O-Succinylbenzoyl-CoA -> 1,4-dihydroxy-2-napthoyl-CoA + H2O  (cytosol)

66. 1,4-dihydroxy-2-napthoyl-CoA thioesterase
   1,4-dihydroxy-2-napthoyl-CoA + H2O -> CoA + 1,4-Dihydroxy-2-naphthoate + H+  (cytosol)
   Genes: ybgC

67. 1,4-dihydroxy-2-naphthoate octaprenyltransferase
   1,4-Dihydroxy-2-naphthoate + All-trans-Octaprenyl diphosphate -> 2-Demethylmenaquinone 8 + CO2 + H+ + Diphosphate  (cytosol)

68. S-adenosylmethione:2-demethylmenaquinone methyltransferase
   2-Demethylmenaquinone 8 + S-Adenosyl-L-methionine -> S-Adenosyl-L-homocysteine + H+ + Menaquinone 8  (cytosol)
   Genes: ubiE

69. L-aspartate oxidase
   L-Aspartate + Menaquinone 8 -> H+ + Iminoaspartate + Menaquinol 8  (cytosol)
   Genes: nadB

70. Erythrose 4-phosphate dehydrogenase, EC 1.2.1.72
   D-Erythrose 4-phosphate + H2O + NAD+ <-> 4-Phospho-D-erythronate + 2 H+ + NADH  (cytosol)

71. Erythronate 4-phosphate (4per) dehydrogenase, EC 1.1.1.290
   4-Phospho-D-erythronate + NAD+ <-> H+ + NADH + 2-Oxo-3-hydroxy-4-phosphobutanoate  (cytosol)
   Genes: LLO_RS04420

72. FAD reductase, EC 1.5.1.45
   FAD + H+ + NADH -> FADH2 + NAD+  (cytosol)
   Genes: LLO_RS00465

73. Fe(III) reduction
   FADH2 + 2 Fe3+ -> FAD + 2 Fe2+ + 2 H+  (cytosol)
   Genes: LLO_RS00465

74. ISC [2Fe-2S] Synthesis II
   FADH2 + 2 Fe2+ + 2 IscS with bound sulfur + IscU with bound [2Fe-2S] cluster -> FAD + 6 H+ + 2 IscS sulfur acceptor protein + IscU with two bound [2Fe-2S] clusters  (cytosol)

75. ISC Cysteine desulfuration
   L-Cysteine + IscS sulfur acceptor protein -> L-Alanine + IscS with bound sulfur  (cytosol)
   Genes: LLO_RS11720

76. ISC [2Fe-2S] regeneration
   [2Fe-1S] desulfurated iron-sulfur cluster + IscS with bound sulfur + IscU scaffold protein -> 4 H+ + IscS sulfur acceptor protein + IscU with bound [2Fe-2S] cluster  (cytosol)
   Genes: sufU and LLO_RS11720

77. ISC [2Fe-2S] Transfer
   4 H+ + IscU with bound [2Fe-2S] cluster -> [2Fe-2S] iron-sulfur cluster + IscU scaffold protein  (cytosol)
   Genes: sufU and LLO_RS11730

78. Biotin synthase
   [2Fe-2S] iron-sulfur cluster + S-Adenosyl-L-methionine + Dethiobiotin -> [2Fe-1S] desulfurated iron-sulfur cluster + Biotin + 5'-Deoxyadenosine + H+ + L-Methionine  (cytosol)
   Genes: bioB

79. ISC [4Fe-4S] Reduction
   FADH2 + 2 H+ + IscU with two bound [2Fe-2S] clusters -> FAD + IscU with bound [4Fe-4S] cluster  (cytosol)
   Genes: sufU

80. ISC [4Fe-4S] Transfer
   4 H+ + IscU with bound [4Fe-4S] cluster -> [4Fe-4S] iron-sulfur cluster + IscU scaffold protein  (cytosol)
   Genes: sufU and LLO_RS11730

81. Lipoate synthase
   [4Fe-4S] iron-sulfur cluster + 2 S-Adenosyl-L-methionine + H+ + NAD+ + Octanoate (protein bound) -> [2Fe-2S] iron-sulfur cluster + 2 5'-Deoxyadenosine + 2 Fe2+ + Lipoate (protein bound) + 2 L-Methionine + NADH  (cytosol)
   Genes: lipA

82. GDP diphosphokinase, EC 2.7.6.5
   ATP + GDP -> AMP + H+ + Guanosine 3',5'-bis(diphosphate)  (cytosol)
   Genes: relA or WP_012978926.1

83. Guanosine-3',5'-bis(diphosphate) 3'-diphosphatase, EC 3.1.7.2
   H2O + Guanosine 3',5'-bis(diphosphate) -> GDP + Diphosphate  (cytosol)
   Genes: WP_012978926.1

84. Glutathione hydralase (periplasmic), EC 3.4.19, 3.4.19.13
   Reduced glutathione + H2O -> Cys-Gly + L-Glutamate  (periplasm)
   Genes: ggt

85. GTP cyclohydrolase I, EC 3.5.4.16
   GTP + H2O -> 2-Amino-4-hydroxy-6-(erythro-1,2,3-trihydroxypropyl)dihydropteridine triphosphate + Formate + H+  (cytosol)
   Genes: folE

86. Dihydroneopterin triphosphate pyrophosphatase, EC 3.6.1.67
   2-Amino-4-hydroxy-6-(erythro-1,2,3-trihydroxypropyl)dihydropteridine triphosphate + H2O -> Dihydroneopterin monophosphate + H+ + Diphosphate  (cytosol)
   Genes: recQ or LLO_RS01855 or LLO_RS00965 or mutT

87. Dihydroneopterin monophosphate dephosphorylase, EC 3.6.1.-
   Dihydroneopterin monophosphate + H2O -> Dihydroneopterin + Phosphate  (cytosol)
   Genes: recQ or LLO_RS01855 or LLO_RS00965

88. Dihydroneopterin aldolase reversible, EC 4.1.2.25
   Dihydroneopterin <-> 6-hydroxymethyl dihydropterin + Glycolaldehyde  (cytosol)
   Genes: folB

89. 6-hydroxymethyl-dihydropterin pyrophosphokinase, EC 2.7.6.3
   6-hydroxymethyl dihydropterin + ATP -> 6-hydroxymethyl-dihydropterin pyrophosphate + AMP + H+  (cytosol)
   Genes: folK

90. GTP cyclohydrolase II (25drapp), EC 3.5.4.25
   GTP + 3 H2O -> 2,5-Diamino-6-(ribosylamino)-4-(3H)-pyrimidinone 5'-phosphate + Formate + 2 H+ + Diphosphate  (cytosol)
   Genes: LLO_RS05330

91. Diaminohydroxyphosphoribosylaminopryrimidine deaminase (25drapp), EC 3.5.4.26
   2,5-Diamino-6-(ribosylamino)-4-(3H)-pyrimidinone 5'-phosphate + H+ + H2O -> 5-Amino-6-(5'-phosphoribosylamino)uracil + Ammonium  (cytosol)
   Genes: ribD

92. 5-amino-6-(5-phosphoribosylamino)uracil reductase, EC 1.1.1.193
   5-Amino-6-(5'-phosphoribosylamino)uracil + H+ + NADPH -> 5-Amino-6-(5'-phosphoribitylamino)uracil + NADP+  (cytosol)
   Genes: ribD

93. Pyrimidine phosphatase, EC 3.1.3.-
   5-Amino-6-(5'-phosphoribitylamino)uracil + H2O -> 4-(1-D-Ribitylamino)-5-aminouracil + Phosphate  (cytosol)

94. GTP diphosphokinase, EC 2.7.6.5
   ATP + GTP -> AMP + Guanosine 3'-diphosphate 5'-triphosphate + H+  (cytosol)
   Genes: relA

95. Guanosine 3'-diphosphate 5'-triphosphate 3'-diphosphatase, EC 3.1.7.2
   Guanosine 3'-diphosphate 5'-triphosphate + H2O -> GTP + Diphosphate  (cytosol)
   Genes: WP_012978926.1

96. Hydroxymethylpyrimidine kinase (ATP), EC 2.7.1.49
   4-Amino-5-hydroxymethyl-2-methylpyrimidine + ATP -> 4-Amino-2-methyl-5-phosphomethylpyrimidine + ADP + H+  (cytosol)
   Genes: cysZ or thiD

97. Phosphomethylpyrimidine kinase, EC 2.7.4.7
   4-Amino-2-methyl-5-phosphomethylpyrimidine + ATP -> 2-Methyl-4-amino-5-hydroxymethylpyrimidine diphosphate + ADP  (cytosol)
   Genes: thiD

98. Isopentenyl-diphosphate D-isomerase, EC 5.3.3.2
   Isopentenyl diphosphate <-> Dimethylallyl diphosphate  (cytosol)
   Genes: fni

99. Dimethylallyltranstransferase, EC 2.5.1.1
   Dimethylallyl diphosphate + Isopentenyl diphosphate -> Geranyl diphosphate + Diphosphate  (cytosol)
   Genes: LLO_RS02935

100. Geranyltranstransferase, EC 2.5.1.10
   Geranyl diphosphate + Isopentenyl diphosphate -> Farnesyl diphosphate + Diphosphate  (cytosol)
   Genes: LLO_RS02935

101. Octaprenyl pyrophosphate synthase, EC 2.5.1.90
   Farnesyl diphosphate + 5 Isopentenyl diphosphate -> All-trans-Octaprenyl diphosphate + 5 Diphosphate  (cytosol)
   Genes: LLO_RS16895 or LLO_RS13530

102. Undecaprenyl diphosphate synthase, EC 2.5.1, 2.5.1.31, 2.5.1.
   Farnesyl diphosphate + 8 Isopentenyl diphosphate -> 8 Diphosphate + Undecaprenyl diphosphate  (cytosol)
   Genes: LLO_RS13650

103. Lipoyl(octanoyl) transferase
   H+ + Octanoyl-ACP (n-C8:0ACP) -> Acyl carrier protein + Octanoate (protein bound)  (cytosol)
   Genes: lipB

104. 3-methyl-2-oxobutanoate hydroxymethyltransferase, EC 2.1.2.11
   3-Methyl-2-oxobutanoate + H2O + 5,10-Methylenetetrahydrofolate -> 2-Dehydropantoate + 5,6,7,8-Tetrahydrofolate  (cytosol)
   Genes: panB

105. 2-dehydropantoate 2-reductase, EC 1.1.1.169
   2-Dehydropantoate + H+ + NADPH -> NADP+ + (R)-Pantoate  (cytosol)

106. NAD diphosphatase, EC 3.6.1.9
   H2O + NAD+ -> AMP + 2 H+ + NMN  (cytosol)
   Genes: nudC or ligA

107. Nicotinamide-nucleotide adenylyltransferase, EC 2.7.7.18
   ATP + H+ + NMN -> NAD+ + Diphosphate  (cytosol)
   Genes: nadD

108. NAD kinase, EC 2.7.1.23
   ATP + NAD+ -> ADP + H+ + NADP+  (cytosol)
   Genes: LLO_RS01280

109. NAD nucleosidase, EC 3.5.1.-
   H2O + NAD+ -> ADPribose + H+ + Nicotinamide  (cytosol)

110. Nicotinamidase, EC 3.5.1.19
   H2O + Nicotinamide -> Nicotinate + Ammonium  (cytosol)
   Genes: pncA or LLO_RS03830

111. Nicotinic acid mononucleotide pyrophosphorylase, EC 6.3.4.21
   ATP + H2O + Nicotinate + 5-Phospho-alpha-D-ribose 1-diphosphate -> ADP + Nicotinate D-ribonucleotide + Phosphate + Diphosphate  (cytosol)
   Genes: LLO_RS04035

112. NAD synthase (nh3), EC 6.3.1.5
   ATP + Deamino-NAD+ + Ammonium -> AMP + H+ + NAD+ + Diphosphate  (cytosol)
   Genes: nadE or LLO_RS04285

113. Pyridoxal kinase, EC 2.7.1.35
   ATP + Pyridoxal -> ADP + H+ + Pyridoxal 5'-phosphate  (cytosol)

114. Ribosylnicotinamide kinase, EC 2.7.1.22
   ATP + N Ribosylnicotinamide C11H15N2O5 -> ADP + H+ + NMN  (cytosol)
   Genes: LLO_RS05285

Subsystem: Cofactor and Prosthetic Group Biosynthesis